Organism: Polycladomyces abyssicola JIR-001, genome GCF_018326425.1 (Bacilli); 5 of 12 orthologous groups of one pathway present.

- CpaB, Flp/Tad pilus assembly protein CpaB/RcpC (COG3745): KI215_RS00580 (WP_212773727.1, 259 aa)
- CpaE, Flp/Tad pilus assembly ATPase CpaE/TadZ, contains N-terminal REC/TadZ_N domain (COG4963): KI215_RS00585 (WP_212773728.1, 390 aa)
- CpaF, Flp/Tad pilus assembly ATPase CpaF/TadA (COG4962): KI215_RS00590 (WP_212773729.1, 453 aa)
- TadB, Flp/Tad pilus assembly platform protein TadB (COG4965): KI215_RS00595 (WP_212773730.1, 308 aa), KI215_RS00600 (WP_212773731.1, 304 aa)
- TadD, Flp/Tad pilus assembly pilotin TadD, contains TPR repeats (COG5010): KI215_RS03485 (WP_212774194.1, 444 aa), KI215_RS08050 (WP_212772261.1, 455 aa), KI215_RS13205 (WP_212773177.1, 307 aa)
Not found in this genome: CpaA (COG4960), CpaC (COG4964), Flp (COG3847), RcpB (COG6008), TadC (COG2064), TadE (COG4961), TadF (COG6007)

Pathway or system: Flp/Tad pili.
